# Redox homeostasis > low-molecular-weight scavengers > tocopherol biosynthesis > phytol kinase (VTE5)

Organism: Galdieria sulphuraria
Source: MapMan bin assignment (Mercator4 X4, Ensembl Plants 39)

Genes assigned to this bin (1):
- Gasu_25270 (phosphatidate cytidylyltransferase/ phytol kinase)

Identifier: 10.3.2.7
Parent bin: Redox homeostasis > low-molecular-weight scavengers > tocopherol biosynthesis
